Organism: Arabidopsis lyrata
Source: PlantRegMap
Method: promoter scan with the factor's binding motif, no further support

Genes with the motif in their promoter (504):
354595, 938815, 479517, 480589, 938158, 890234, 928623, 320802, 480767, 492124, 946759, 918832, 485561, 474601, 337006, 314186, 321593, 471136, 313123, 493483, 339621, 947206, 898918, 936083, 913806,
897056, 338626, 485469, 479869, 483883, 927452, 945676, 905709, 328472, 479832, 915648, 950808, 937169, 952301, 331851, 926439, 491087, 899838, 951821, 473181, 482141, 894153, 904204, 359073, 487172,
949816, 476515, 945884, 911785, 938351, 942368, 492020, 479012, 895324, 484430, 896507, 944698, 950552, 478159, 899510, 319921, 312123, 338729, 473309, 913562, 478351, 484334, 894857, 936049, 473130,
495046, 489095, 329973, 312638, 948855, 894849, 472573, 931804, 940321, 489379, 326737, 936320, 914405, 921503, 470794, 475488, 358227, 492062, 938734, 894827, 945721, 472444, 897235, 945967, 339218,
470561, 489576, 495240, 931669, 471824, 493718, 894458, 319057, 473561, 337406, 476787, 356337, 475712, 477741, 905846, 894413, 952358, 931085, 938591, 471057, 903729, 357630, 471912, 942659, 322858,
359110, 486544, 934902, 929953, 486804, 946595, 920490, 902246, 897853, 311783, 922853, 496627, 890262, 489783, 916825, 343054, 891275, 473523, 939002, 471517, 337734, 487868, 932829, 482355, 952468,
481858, 943784, 472396, 472333, 470452, 937735, 482896, 325441, 944758, 923689, 924499, 948682, 950966, 477636, 315436, 949194, 473286, 936150, 354208, 332390, 895326, 916985, 929085, 491865, 940065,
494266, 359482, 481343, 935879, 480586, 894335, 946972, 475932, 470263, 947026, 930298, 487936, 349540, 342633, 897123, 494814, 494357, 319541, 915560, 916354, 473029, 481489, 923839, 923034, 494216,
925746, 470361, 922543, 932081, 923731, 910841, 475836, 489366, 338397, 949828, 924123, 321588, 919727, 936575, 485670, 315683, 938469, 951806, 489259, 477839, 479878, 314555, 934705, 488093, 489815,
951467, 949012, 948842, 351848, 331859, 915084, 487634, 482885, 923831, 312889, 323163, 311587, 479911, 342996, 484241, 491085, 338960, 907802, 485006, 489219, 359028, 493402, 907490, 348692, 475092,
928521, 481861, 915423, 932800, 486901, 359005, 894149, 922950, 327035, 495535, 482625, 930445, 488134, 915296, 933013, 486573, 484429, 925562, 944565, 949967, 497509, 473896, 477359, 471244, 472181,
490624, 896754, 944052, 940206, 911026, 341389, 487186, 492978, 342045, 897983, 491996, 922535, 487437, 481866, 948204, 926438, 321906, 474587, 907920, 935681, 933078, 938107, 897990, 356728, 472781,
488668, 489075, 349656, 337332, 491249, 470745, 494326, 484697, 915749, 317449, 475104, 471268, 930907, 936468, 494385, 928172, 487037, 484412, 925077, 494809, 479575, 487119, 475482, 920844, 492696,
942490, 897254, 326041, 324496, 342253, 496355, 894457, 930483, 935236, 492097, 489007, 945086, 354992, 357028, 479267, 952635, 932962, 925627, 947213, 896508, 923878, 488523, 927453, 351937, 933695,
921543, 485698, 483612, 480759, 474686, 495628, 916249, 352250, 908002, 486626, 478600, 928554, 471403, 902410, 926242, 351421, 338947, 933831, 933614, 921192, 472144, 906135, 318699, 918993, 950092,
313192, 896491, 496351, 949974, 888174, 944646, 328084, 948994, 926710, 497343, 932797, 931052, 950055, 337025, 488117, 922906, 904450, 342019, 936022, 891181, 939867, 942776, 494944, 354063, 942688,
932726, 337391, 482195, 892385, 491981, 481712, 908167, 496810, 489762, 352061, 902826, 934816, 939838, 476070, 473131, 919366, 936828, 921417, 948403, 359114, 472378, 940786, 479501, 922442, 470505,
905449, 482258, 495412, 926907, 490987, 937062, 476133, 925331, 929659, 905276, 339306, 925492, 343837, 926241, 948379, 477224, 351368, 482541, 905498, 936911, 926343, 321374, 895286, 951248, 494166,
940724, 913292, 338459, 318673, 491314, 898607, 924089, 940557, 474078, 926128, 948116, 948042, 927413, 328817, 481698, 933615, 484377, 925444, 949184, 928156, 922767, 470453, 936361, 493828, 949424,
949855, 910932, 900140, 929122, 358717, 949261, 950009, 935714, 942712, 353527, 476539, 925011, 488350, 925013, 939784, 489807, 948844, 949209, 905531, 947469, 479449, 928171, 933903, 899140, 939618,
938076, 489822, 948117, 491308

Regulon: 356702 targets
